Organism: Homo sapiens
Evidence: text mining, prediction, high-throughput screens or automatic expansion of pathway diagrams; not curated as such by hand

Text-mined or predicted regulation:
Transcription factors without a cited paper, each regulates transcription of [this gene product]: CEBPA, CTCF, E2F1, EGR1, ESR1, ETS1, FOS, FOXA1, GATA2, HNF4A, MITF, PRDM14, TP53 [PAZAR, DoRothEA confidence D]; GATA3 [JASPAR, PAZAR, DoRothEA confidence C]; TAL1, TFAP2C [HOCOMOCO, PAZAR, DoRothEA confidence C]

Intercellular roles and location: cell surface, ecm, ligand, plasma membrane transmembrane, secreted, transmembrane, transmembrane predicted

Target: PI16
Identifier: Q6UXB8
Protein name: Peptidase inhibitor 16